# Pentose phosphate pathway - Paucimonas lemoignei
KEGG pathway plg00030
Organism: Paucimonas lemoignei (Prokaryotes > Bacteria > Betaproteobacteria > Paucimonas)
Derived from the reference map by orthology, which does not show that the pathway is active here.
Class: Metabolism > Carbohydrate metabolism

The pentose phosphate pathway is a process of glucose turnover that produces NADPH as reducing equivalents and pentoses as essential parts of nucleotides. There are two different phases in the pathway. One is irreversible oxidative phase in which glucose-6P is converted to ribulose-5P by oxidative decarboxylation, and NADPH is generated. The other is reversible non-oxidative phase in which phosphorylated sugars are interconverted to generate xylulose-5P, ribulose-5P, and ribose-5P. Phosphoribosyl pyrophosphate (PRPP) formed from ribose-5P is an activated compound used in the biosynthesis of histidine and purine/pyrimidine nucleotides. This pathway map also shows the Entner-Doudoroff pathway where 6-P-gluconate is dehydrated and then cleaved into pyruvate and glyceraldehyde-3P.

[Pentose phosphate pathway (Pentose phosphate cycle) (module M00004, complete in this genome)]
(1) beta-D-Glucose 6-phosphate => D-Glucono-1,5-lactone 6-phosphate. beta-D-Glucose 6-phosphate + NADP+ <=> D-Glucono-1,5-lactone 6-phosphate + NADPH + H+ (R02736, EC 1.1.1.363, 1.1.1.49). Catalysed by glucose-6-phosphate 1-dehydrogenase: zwf_2 (NCTC10937_02556), zwf_1 (NCTC10937_01173). Alternatively: beta-D-Glucose 6-phosphate + NAD+ <=> D-Glucono-1,5-lactone 6-phosphate + NADH + H+ (R10907, EC 1.1.1.363). Catalysed by glucose-6-phosphate 1-dehydrogenase: zwf_2, zwf_1.
(2) D-Glucono-1,5-lactone 6-phosphate => 6-Phospho-D-gluconate. D-Glucono-1,5-lactone 6-phosphate + H2O <=> 6-Phospho-D-gluconate (R02035, EC 3.1.1.31). Catalysed by 6-phosphogluconolactonase: pgl_1 (NCTC10937_01174); 6-phosphogluconolactonase: pgl_2 (NCTC10937_02790), NCTC10937_03059, pggL (NCTC10937_01784).
(3) 6-Phospho-D-gluconate => D-Ribulose 5-phosphate. 6-Phospho-D-gluconate + NADP+ <=> D-Ribulose 5-phosphate + CO2 + NADPH + H+ (R01528, EC 1.1.1.44). Catalysed by 6-phosphogluconate dehydrogenase: yqjI_2 (NCTC10937_02555). Alternatively: 6-Phospho-D-gluconate + NAD+ <=> D-Ribulose 5-phosphate + CO2 + NADH + H+ (R10221, EC 1.1.1.343). Catalysed by 6-phosphogluconate dehydrogenase: yqjI_2.
(4) D-Ribulose 5-phosphate <=> D-Xylulose 5-phosphate (R01529, EC 5.1.3.1). Catalysed by ribulose-phosphate 3-epimerase: rpe (NCTC10937_04924).
(5) From the product of step 3: D-Ribulose 5-phosphate <=> D-Ribose 5-phosphate. D-Ribose 5-phosphate <=> D-Ribulose 5-phosphate (R01056, EC 5.3.1.6). Catalysed by ribose 5-phosphate isomerase A: rpiA (NCTC10937_00481).
(6) D-Ribose 5-phosphate + D-Xylulose 5-phosphate <=> Sedoheptulose 7-phosphate + D-Glyceraldehyde 3-phosphate. Sedoheptulose 7-phosphate + D-Glyceraldehyde 3-phosphate <=> D-Ribose 5-phosphate + D-Xylulose 5-phosphate (R01641, EC 2.2.1.1). Catalysed by transketolase: tkt_1 (NCTC10937_05211), tktA (NCTC10937_00403), tktB (NCTC10937_03219), dxs_1 (NCTC10937_03220).
(7) Sedoheptulose 7-phosphate + D-Glyceraldehyde 3-phosphate <=> D-Erythrose 4-phosphate + D-Fructose 6-phosphate (R08575, EC 2.2.1.2). Catalysed by transaldolase: tal (NCTC10937_01976).
(8) D-Erythrose 4-phosphate + D-Xylulose 5-phosphate <=> D-Fructose 6-phosphate + D-Glyceraldehyde 3-phosphate. D-Fructose 6-phosphate + D-Glyceraldehyde 3-phosphate <=> D-Erythrose 4-phosphate + D-Xylulose 5-phosphate (R01067, EC 2.2.1.1). Catalysed by transketolase: tkt_1, tktA, tktB, dxs_1.
(9) D-Fructose 6-phosphate <=> alpha-D-Glucose 6-phosphate. alpha-D-Glucose 6-phosphate <=> D-Fructose 6-phosphate (R13199, EC 5.3.1.9). Catalysed by glucose-6-phosphate isomerase: pgi (NCTC10937_04501).
(10) alpha-D-Glucose 6-phosphate <=> beta-D-Glucose 6-phosphate (R02739, EC 5.3.1.9). Catalysed by glucose-6-phosphate isomerase: pgi.

[Entner-Doudoroff pathway, glucose-6P => glyceraldehyde-3P + pyruvate (module M00008, complete in this genome)]
(1) beta-D-Glucose 6-phosphate => D-Glucono-1,5-lactone 6-phosphate. Reaction R02736 (zwf_2, zwf_1), as in step 1 of module M00004.
(2) D-Glucono-1,5-lactone 6-phosphate => 6-Phospho-D-gluconate. Reaction R02035 (pgl_1, pgl_2, NCTC10937_03059, pggL), as in step 2 of module M00004.
(3) 6-Phospho-D-gluconate => 2-Dehydro-3-deoxy-6-phospho-D-gluconate. 6-Phospho-D-gluconate <=> 2-Dehydro-3-deoxy-6-phospho-D-gluconate + H2O (R02036, EC 4.2.1.12). Catalysed by phosphogluconate dehydratase: ilvD_1 (NCTC10937_01160).
(4) 2-Dehydro-3-deoxy-6-phospho-D-gluconate <=> D-Glyceraldehyde 3-phosphate + Pyruvate (R05605, EC 4.1.2.14). Catalysed by 2-dehydro-3-deoxyphosphogluconate aldolase / (4S)-4-hydroxy-2-oxoglutarate aldolase: eda (NCTC10937_01175).

[Further reactions]
  D-Fructose 1,6-bisphosphate <=> D-Glyceraldehyde 3-phosphate. D-Fructose 1,6-bisphosphate <=> Glycerone phosphate + D-Glyceraldehyde 3-phosphate (R01068, EC 4.1.2.13). Catalysed by fructose-bisphosphate aldolase, class II: fda (NCTC10937_00409).
  2-Dehydro-3-deoxy-D-gluconate => 2-Dehydro-3-deoxy-6-phospho-D-gluconate. ATP + 2-Dehydro-3-deoxy-D-gluconate <=> ADP + 2-Dehydro-3-deoxy-6-phospho-D-gluconate (R01541, EC 2.7.1.45). Catalysed by 2-dehydro-3-deoxygluconokinase: ydjH_2 (NCTC10937_02780).
  D-Glyceraldehyde 3-phosphate => 3-Phospho-D-glycerate. D-Glyceraldehyde 3-phosphate + NADP+ + H2O <=> 3-Phospho-D-glycerate + NADPH + H+ (R01058, EC 1.2.1.9). Catalysed by glyceraldehyde-3-phosphate dehydrogenase (NADP+): gapN (NCTC10937_02969).
  D-Fructose 1,6-bisphosphate => D-Fructose 6-phosphate. D-Fructose 1,6-bisphosphate + H2O <=> D-Fructose 6-phosphate + Orthophosphate (R00762, EC 3.1.3.11). Catalysed by fructose-1,6-bisphosphatase I: fbp_1 (NCTC10937_00512).
  alpha-D-Glucose 6-phosphate <=> beta-D-Fructose 6-phosphate (R02740, EC 5.3.1.9). Catalysed by glucose-6-phosphate isomerase: pgi.
  D-Gluconic acid => 6-Phospho-D-gluconate. ATP + D-Gluconic acid <=> ADP + 6-Phospho-D-gluconate (R01737, EC 2.7.1.12). Catalysed by gluconokinase: gntK (NCTC10937_03594).
  D-Gluconic acid <=> 2-Keto-D-gluconic acid. D-Gluconic acid + NADP+ <=> 2-Keto-D-gluconic acid + NADPH + H+ (R01739, EC 1.1.1.215). Catalysed by glyoxylate/hydroxypyruvate/2-ketogluconate reductase: ghrB_2 (NCTC10937_04307).
  2-Keto-D-gluconic acid => 6-Phospho-2-dehydro-D-gluconate. ATP + 2-Keto-D-gluconic acid <=> ADP + 6-Phospho-2-dehydro-D-gluconate (R02658, EC 2.7.1.13). Catalysed by dehydrogluconokinase: ydjH_1 (NCTC10937_02659).
  D-Gluconic acid => 2-Keto-D-gluconic acid. D-Gluconic acid + FAD <=> 2-Keto-D-gluconic acid + FADH2 (R01741, EC 1.1.99.3). Catalysed by gluconate 2-dehydrogenase alpha chain: NCTC10937_04433, NCTC10937_02331; gluconate 2-dehydrogenase gamma chain: NCTC10937_04432, NCTC10937_02332.
  D-Glucono-1,5-lactone => D-Gluconic acid. D-Glucono-1,5-lactone + H2O <=> D-Gluconic acid (R01519, EC 3.1.1.17). Catalysed by gluconolactonase: NCTC10937_03174.
  D-Ribose <=> D-Ribose 5-phosphate. ATP + D-Ribose <=> ADP + D-Ribose 5-phosphate (R01051, EC 2.7.1.15). Catalysed by ribokinase: rbsK (NCTC10937_02110).
  alpha-D-Ribose 1-phosphate <=> D-Ribose 5-phosphate (R01057, EC 5.4.2.2). Catalysed by phosphoglucomutase: pgm (NCTC10937_02652); phosphomannomutase / phosphoglucomutase: algC (NCTC10937_00185).
  beta-D-Glucose <=> D-Glucono-1,5-lactone. beta-D-Glucose + NAD+ <=> D-Glucono-1,5-lactone + NADH + H+ (R01520, EC 1.1.1.47). Catalysed by glucose 1-dehydrogenase: NCTC10937_02309.
  beta-D-Glucose <=> D-Glucono-1,5-lactone. beta-D-Glucose + NADP+ <=> D-Glucono-1,5-lactone + NADPH + H+ (R01521, EC 1.1.1.47). Catalysed by glucose 1-dehydrogenase: NCTC10937_02309.
  2-Amino-2-deoxy-D-gluconate => 2-Dehydro-3-deoxy-D-gluconate. 2-Amino-2-deoxy-D-gluconate <=> 2-Dehydro-3-deoxy-D-gluconate + Ammonia (R01544, EC 4.3.1.9). Catalysed by glucosaminate ammonia-lyase: trxB (NCTC10937_04342).
  2-Deoxy-D-ribose 5-phosphate <=> D-Glyceraldehyde 3-phosphate. 2-Deoxy-D-ribose 5-phosphate <=> D-Glyceraldehyde 3-phosphate + Acetaldehyde (R01066, EC 4.1.2.4). Catalysed by deoxyribose-phosphate aldolase: deoC (NCTC10937_04486).
  Deoxyribose <=> 2-Deoxy-D-ribose 5-phosphate. 2-Deoxy-D-ribose 5-phosphate + ADP <=> Deoxyribose + ATP (R02750, EC 2.7.1.15). Catalysed by ribokinase: rbsK.
  D-Glucose => D-Glucono-1,5-lactone. D-Glucose + Ubiquinone <=> D-Glucono-1,5-lactone + Ubiquinol (R06620, EC 1.1.5.2). Catalysed by quinoprotein glucose dehydrogenase: gcd (NCTC10937_01132).
  D-Ribose 1,5-bisphosphate => 5-Phospho-alpha-D-ribose 1-diphosphate. D-Ribose 1,5-bisphosphate + ATP <=> 5-Phospho-alpha-D-ribose 1-diphosphate + ADP (R06836, EC 2.7.4.23). Catalysed by ribose 1,5-bisphosphokinase: phnN (NCTC10937_02350).

[Compounds on the reference map, across all species]
Pyruvate; D-Glucose; D-Fructose 6-phosphate; D-Ribose 5-phosphate; D-Glyceraldehyde 3-phosphate; 5-Phospho-alpha-D-ribose 1-diphosphate; D-Ribose; 3-Phospho-D-glycerate; D-Glucono-1,5-lactone; D-Ribulose 5-phosphate; 2-Dehydro-3-deoxy-D-gluconate; beta-D-Glucose; D-Xylulose 5-phosphate; D-Gluconic acid; D-Glycerate; D-Erythrose 4-phosphate; 6-Phospho-D-gluconate; D-Fructose 1,6-bisphosphate; D-Glyceraldehyde; alpha-D-Ribose 1-phosphate; 2-Phospho-D-glycerate; alpha-D-Glucose 6-phosphate; 2-Deoxy-D-ribose 1-phosphate; 2-Deoxy-D-ribose 5-phosphate; D-Ribose 1,5-bisphosphate; beta-D-Glucose 6-phosphate; D-Ribulose 1,5-bisphosphate; 6-Phospho-2-dehydro-D-gluconate; D-Glucono-1,5-lactone 6-phosphate; Deoxyribose; Sedoheptulose; 2-Amino-2-deoxy-D-gluconate; 2-Dehydro-3-deoxy-6-phospho-D-gluconate; Sedoheptulose 7-phosphate; D-arabino-Hex-3-ulose 6-phosphate; 2-Keto-D-gluconic acid; D-Glucosaminate-6-phosphate

[Modules complete in this genome]
  Pentose phosphate pathway (Pentose phosphate cycle) (M00004)
  Pentose phosphate pathway, oxidative phase, glucose-6P => ribulose-5P (M00006)
  Pentose phosphate pathway, non-oxidative phase, fructose-6P => ribose-5P (M00007)
  Entner-Doudoroff pathway, glucose-6P => glyceraldehyde-3P + pyruvate (M00008)

[Related pathways]
  Glycolysis / Gluconeogenesis; Pentose and glucuronate interconversions; Galactose metabolism; Purine metabolism; Pyrimidine metabolism; Histidine metabolism; Glyoxylate and dicarboxylate metabolism; Vitamin B6 metabolism
